# Tetracycline biosynthesis - Streptomyces roseicoloratus
KEGG pathway sroc00253
Organism: Streptomyces roseicoloratus (Prokaryotes > Bacteria > Actinomycetota > Streptomyces)
Derived from the reference map by orthology, which does not show that the pathway is active here.
Class: Metabolism > Metabolism of terpenoids and polyketides

[Reactions]
Pretetramid => 6-Methylpretetramide. S-Adenosyl-L-methionine + Pretetramid <=> S-Adenosyl-L-homocysteine + 6-Methylpretetramide (R09189, EC 2.1.1.-). Catalysed by C-methyltransferase: RGF97_06350.
Malonyl-CoA + Malonamoyl-[acyl-carrier protein] => 18-Carbamoyl-3,5,7,9,11,13,15,17-octaoxooctadecanoyl-[acp]. Malonamoyl-[acyl-carrier protein] + 8 Malonyl-CoA <=> 18-Carbamoyl-3,5,7,9,11,13,15,17-octaoxooctadecanoyl-[acp] + 8 CO2 + 8 CoA (R11516, EC 2.3.1.260). Catalysed by minimal PKS ketosynthase (KS/KS alpha): RGF97_06495; minimal PKS acyl carrier protein: RGF97_06525.
